Pathway: Fructose and mannose metabolism - Bartonella apis
KEGG pathway bapi00051
Organism: Bartonella apis (Prokaryotes > Bacteria > Alphaproteobacteria > Bartonella)
The steps and any description are KEGG's general ones. This genome's genes are matched to them by orthology.
Class: Metabolism > Carbohydrate metabolism

## Reactions
* D-Mannose 6-phosphate <=> D-Mannose 1-phosphate (R01818, EC 5.4.2.8). Catalysed by phosphomannomutase: BBC0122_020820.
* D-Fructose 6-phosphate => D-Fructose 1,6-bisphosphate. ATP + D-Fructose 6-phosphate <=> ADP + D-Fructose 1,6-bisphosphate (R00756, EC 2.7.1.11). Catalysed by 6-phosphofructokinase 2: BBC0122_011890.
* D-Fructose 1,6-bisphosphate => D-Fructose 6-phosphate. D-Fructose 1,6-bisphosphate + H2O <=> D-Fructose 6-phosphate + Orthophosphate (R00762, EC 3.1.3.11). Catalysed by fructose-1,6-bisphosphatase II / sedoheptulose-1,7-bisphosphatase: BBC0122_012310.
* D-Fructose 1,6-bisphosphate <=> D-Glyceraldehyde 3-phosphate. D-Fructose 1,6-bisphosphate <=> Glycerone phosphate + D-Glyceraldehyde 3-phosphate (R01068, EC 4.1.2.13). Catalysed by fructose-bisphosphate aldolase, class I: BBC0122_022770.
* D-Glyceraldehyde 3-phosphate <=> Glycerone phosphate (R01015, EC 5.3.1.1). Catalysed by triosephosphate isomerase (TIM): BBC0122_009200.
* D-Fructose 1-phosphate <=> Glycerone phosphate + D-Glyceraldehyde (R02568, EC 4.1.2.13). Catalysed by fructose-bisphosphate aldolase, class I: BBC0122_022770.
* D-Fructose 1-phosphate => D-Fructose 1,6-bisphosphate. ATP + D-Fructose 1-phosphate <=> ADP + D-Fructose 1,6-bisphosphate (R13203, EC 2.7.1.56). Catalysed by 1-phosphofructokinase: BBC0122_017450.
* D-Fructose => D-Fructose 1-phosphate. Protein N(pi)-phospho-L-histidine + D-Fructose <=> Protein histidine + D-Fructose 1-phosphate (R03232, EC 2.7.1.202). Catalysed by fructose PTS system EIIBC or EIIC component: BBC0122_017440.
* D-Mannose => D-Mannose 6-phosphate. Protein N(pi)-phospho-L-histidine + D-Mannose <=> Protein histidine + D-Mannose 6-phosphate (R02630, EC 2.7.1.191). Catalysed by mannose PTS system EIIA component: BBC0122_001580.
* L-Fucono-1,5-lactone => L-Fuconate. L-Fucono-1,5-lactone + H2O <=> L-Fuconate (R10689, EC 3.1.1.120). Catalysed by L-fucono-1,5-lactonase: BBC0122_013300.
* L-Fuconate => 2-Dehydro-3-deoxy-L-fuconate. L-Fuconate <=> 2-Dehydro-3-deoxy-L-fuconate + H2O (R03688, EC 4.2.1.68). Catalysed by L-fuconate dehydratase: BBC0122_013310.
* 2-Dehydro-3-deoxy-L-fuconate => 2,4-Diketo-3-deoxy-L-fuconate. 2-Dehydro-3-deoxy-L-fuconate + NAD+ <=> 2,4-Diketo-3-deoxy-L-fuconate + NADH + H+ (R10690, EC 1.1.1.434). Catalysed by 2-dehydro-3-deoxy-L-fuconate 4-dehydrogenase: BBC0122_013340.
* beta-L-Fucopyranose => L-Fucono-1,5-lactone. beta-L-Fucopyranose + NADP+ <=> L-Fucono-1,5-lactone + NADPH + H+ (R13105, EC 1.1.1.435). Catalysed by L-fucose dehydrogenase: BBC0122_013290.

## Other genes on the map
* BBC0122_013280: L-rhamnose mutarotase [K29028; EC 5.1.3.29]
